L-leucine biosynthesis in Dolosicoccus paucivorans

Class: Amino-acid biosynthesis. Proteins placed by automatic annotation (unreviewed entries).

Sub-pathway: L-leucine from 3-methyl-2-oxobutanoate
Step 1 of 4: 2-isopropylmalate synthase (EC 2.3.3.13). Genes: leuA (CJ205_04670, A0A2N6SMP8)
  3-methyl-2-oxobutanoate + acetyl-CoA + H2O = (2S)-2-isopropylmalate + CoA + H(+) [RHEA:21524]
Step 2 of 4: 3-isopropylmalate dehydratase (EC 4.2.1.33). Genes: leuD (CJ205_04685, A0A2N6SMR7), leuC (CJ205_04680, A0A2N6SMS2)
  (2R,3S)-3-isopropylmalate = (2S)-2-isopropylmalate [RHEA:32287]
Step 3 of 4: 3-isopropylmalate dehydrogenase (EC 1.1.1.85). Genes: leuB (CJ205_04675, A0A1G8JNW4)
  (2R,3S)-3-isopropylmalate + NAD(+) = 4-methyl-2-oxopentanoate + CO2 + NADH [RHEA:32271]
Step 4 of 4: branched-chain-amino-acid transaminase (EC 2.6.1.42). Genes: CJ205_06435 (A0A1G8IPF8)
  L-isoleucine + 2-oxoglutarate = (S)-3-methyl-2-oxopentanoate + L-glutamate [RHEA:24801]
  L-valine + 2-oxoglutarate = 3-methyl-2-oxobutanoate + L-glutamate [RHEA:24813]
  L-leucine + 2-oxoglutarate = 4-methyl-2-oxopentanoate + L-glutamate [RHEA:18321]
